RNA degradation - Chryseobacterium chendengshani
KEGG pathway cchn03018
Organism: Chryseobacterium chendengshani (Prokaryotes > Bacteria > Bacteroidota > Chryseobacterium)
Derived from the reference map by orthology, which does not show that the pathway is active here.
Only part of this genome's gene assignments is listed here.
Class: Genetic Information Processing > Folding, sorting and degradation

[Genes]
* ppk1 (K0U91_10675): polyphosphate kinase [K00937; EC 2.7.4.1]
* rho (K0U91_05310): transcription termination factor Rho [K03628]
* groL (K0U91_09165): chaperonin GroEL [K04077; EC 5.6.1.7]
